One subsystem of Gut microbiome atlas model msp_0767, a genome-scale metabolic model of unclassified Tyzzerella (metagenomic species pangenome msp_0767): 21 reactions.
The model file names no subsystems; reactions are grouped by the subsystem or pathway that their identifiers have in BiGG, VMH, KEGG or MetaCyc, so a group may be only a fragment of its pathway.

reaction | equation | compartment | EC | gene rule | PMID
D-serine ammonia-lyase | D-Serine → NH3 + Pyruvate | cytosol | 4.3.1.18 | - | -
L-Serine:pyruvate aminotransferase | Pyruvate + L-Serine ⇌ L-Alanine + Hydroxypyruvate | cytosol | 2.6.1.51 | - | -
L-Serine:glyoxylate aminotransferase | Glyoxalate + L-Serine ⇌ Glycine + Hydroxypyruvate | cytosol | 2.6.1.45 | - | -
Glycine:2-oxoglutarate aminotransferase | 2-Oxoglutarate + Glycine ⇌ L-Glutamate + Glyoxalate | cytosol | 2.6.1.4 | - | -
3-Phosphoserine:2-oxoglutarate aminotransferase | 2-Oxoglutarate + phosphoserine ⇌ L-Glutamate + 3-Phosphonooxypyruvate | cytosol | 2.6.1.52 | - | -
3-Phospho-D-glycerate:NAD+ 2-oxidoreductase | NADH + H+ + 3-Phosphonooxypyruvate → NAD + 3-Phosphoglycerate | cytosol | 1.1.1.95 | - | -
L-Threonine acetaldehyde-lyase | Glycine + Acetaldehyde → L-Threonine | cytosol | 4.1.2.5 | - | -
L-threonine ammonia-lyase | L-Threonine → NH3 + 2-Oxobutyrate | cytosol | 4.3.1.19 | - | -
L-Cystathionine Lysteine-lyase (deaminating) | H2O + Cystathionine ⇌ NH3 + L-Cysteine + 2-Oxobutyrate | cytosol | 4.4.1.1 | - | -
5,10-Methylenetetrahydrofolate:glycine hydroxymethyltransferase | H2O + Glycine + 5-10-Methylenetetrahydrofolate ⇌ L-Serine + Tetrahydrofolate | cytosol | 2.1.2.1 | - | -
L-serine ammonia-lyase | L-Serine → NH3 + Pyruvate | cytosol | 4.2.1.13, 4.3.1.15, 4.3.1.17, 4.3.1.19 | - | -
L-Serine hydro-lyase (adding indoleglycerol-phosphate) | L-Serine + Indoleglycerol phosphate → H2O + L-Tryptophan + Glyceraldehyde3-phosphate | cytosol | 4.2.1.20 | - | -
CDPdiacylglycerol:L-serine 3-O-phosphatidyltransferase | L-Serine + CDP-diacylglycerol → CMP + H+ + ps_BS | cytosol | 2.7.8.8 | - | -
S-aminomethyldihydrolipoylprotein:(6S)-tetrahydrofolate | Tetrahydrofolate + S-Aminomethyldihydrolipoylprotein ⇌ NH3 + 5-10-Methylenetetrahydrofolate + Dihydrolipolprotein | cytosol | 2.1.2.10 | - | -
dihydrolipoylprotein:NAD+ oxidoreductase | NAD + Dihydrolipolprotein ⇌ NADH + H+ + Lipoylprotein | cytosol | 1.8.1.4 | - | -
glycine:lipoylprotein oxidoreductase (decarboxylating and | Glycine + H+ + Lipoylprotein → CO2 + S-Aminomethyldihydrolipoylprotein | cytosol | 1.4.4.2 | - | -
ATP:L-aspartate 4-phosphotransferase | ATP + L-Aspartate + H+ ⇌ ADP + 4-Phospho-L-aspartate | cytosol | 2.7.2.4 | - | -
L-Aspartate-4-semialdehyde:NADP+ oxidoreductase (phosphorylating) | NADP + Phosphate + L-Aspartate4-semialdehyde ⇌ NADPH + 4-Phospho-L-aspartate | cytosol | 1.2.1.11 | - | -
Sarcosine:oxygen oxidoreductase (demethylating) | H2O + O2 + Sarcosine → H2O2 + Glycine + Formaldehyde | cytosol | 1.5.3.1 | - | -
L-Allothreonine acetaldehyde-lyase | L-Allothreonine → Glycine + Acetaldehyde | cytosol | 4.1.2.5 | - | -
L-2,4-diaminobutanoate carboxy-lyase | H+ + L-2,4-Diaminobutyrate → CO2 + 1,3-Propanediamine | cytosol | 4.1.1.86 | - | -

Subsystem: Glycine, serine and threonine metabolism